MapMan bin: Secondary metabolism > terpenoids > carotenoid biosynthesis > apocarotenoids > zaxinone synthase (ZAS)
Species: Lotus japonicus
Database: MapMan bin assignment (PLAZA 5.0)
Identifier: 9.1.6.3.3
Parent bin: Secondary metabolism > terpenoids > carotenoid biosynthesis > apocarotenoids

Genes assigned to this bin (3):
- Lj1g0020723
- Lj1g0021560
- Lj1g0023259
